Benzoate degradation in unclassified Bacteroidales (metagenomic species pangenome msp_1827)
Subsystem of Gut microbiome atlas model msp_1827, a genome-scale metabolic model of unclassified Bacteroidales (metagenomic species pangenome msp_1827). It holds 5 reactions.
The model file names no subsystems; reactions are grouped by the subsystem or pathway that their identifiers have in BiGG, VMH, KEGG or MetaCyc, so a group may be only a fragment of its pathway.

1. Catechol:oxygen 2,3-oxidoreductase(decyclizing) (rxn00587), EC 1.13.11.2
   O2 + Catechol => H+ + 2-Hydroxymuconic semialdehyde  (cytosol)

2. 2-hydroxymuconic semi-aldehyde (rxn01896), EC 3.7.1.9
   H2O + 2-Hydroxymuconic semialdehyde => Formate + H+ + Oxopent-4-enoate  (cytosol)

3. (S)-3-Hydroxybutanoyl-CoA:NADP+ oxidoreductase (rxn01452), EC 1.1.1.157
   NADPH + H+ + Acetoacetyl-CoA => NADP + (S)-3-Hydroxybutyryl-CoA  (cytosol)

4. 4-Carboxymuconolactone carboxy-lyase (rxn02483), EC 4.1.1.44
   H+ + 4-Carboxymuconolactone <=> CO2 + 3-oxoadipate-enol-lactone  (cytosol)

5. 4-Carboxymethylbut-3-en-4-olide enol-lactonohydrolase (rxn02144), EC 3.1.1.24
   H2O + 3-oxoadipate-enol-lactone => H+ + 3-Oxoadipate  (cytosol)